Pentose phosphate pathway in Clostridium paradoxum JW YL 7 DSM 7308
Subsystem of EMBL GEMs Clostridium paradoxum JW YL 7 DSM 7308, a genome-scale metabolic model of Clostridium paradoxum JW YL 7 DSM 7308. It holds 8 reactions and 7 genes.
The model file names no subsystems; reactions are grouped by the subsystem or pathway that their identifiers have in BiGG, VMH, KEGG or MetaCyc, so a group may be only a fragment of its pathway.

1. Glucose 6 phosphate isomerase (G6PI), EC 5.3.1.9
   D-Glucose 6-phosphate <-> Beta D glucose 6 phosphate  (cytosol)
   Genes: WP_066071017.1

2. Ribose-5-phosphate isomerase (RPI), EC 5.3.1.6
   Alpha-D-Ribose 5-phosphate <-> D-Ribulose 5-phosphate  (cytosol)
   Genes: WP_066071561.1

3. Ribulose 5-phosphate 3-epimerase (RPE), EC 5.1.3.1
   D-Ribulose 5-phosphate <-> D-Xylulose 5-phosphate  (cytosol)
   Genes: WP_066072326.1

4. Transketolase (TKT1), EC 2.2.1.1
   Alpha-D-Ribose 5-phosphate + D-Xylulose 5-phosphate <-> Glyceraldehyde 3-phosphate + Sedoheptulose 7-phosphate  (cytosol)
   Genes: WP_066071473.1 and WP_066071476.1

5. Transaldolase (TALA), EC 2.2.1.2
   Glyceraldehyde 3-phosphate + Sedoheptulose 7-phosphate <-> D-Erythrose 4-phosphate + D-Fructose 6-phosphate  (cytosol)
   Genes: WP_066071592.1

6. Sedoheptulose 1,7-bisphosphate D-glyceraldehyde-3-phosphate-lyase (FBA3), EC 4.1.2.13
   Sedoheptulose 1,7-bisphosphate <-> Dihydroxyacetone phosphate + D-Erythrose 4-phosphate  (cytosol)

7. Transketolase (TKT2), EC 2.2.1.1
   D-Erythrose 4-phosphate + D-Xylulose 5-phosphate <-> D-Fructose 6-phosphate + Glyceraldehyde 3-phosphate  (cytosol)
   Genes: WP_066071473.1 and WP_066071476.1

8. Phosphofructokinase (s7p) (PFK_3), EC 2.7.1.11
   ATP + Sedoheptulose 7-phosphate -> ADP + H+ + Sedoheptulose 1,7-bisphosphate  (cytosol)
   Genes: WP_066071341.1